Organism: Thermotalea metallivorans. Proteins placed by automatic annotation (unreviewed entries).

Sub-pathway: D-glyceraldehyde 3-phosphate and beta-D-fructose 6-phosphate from D-ribose 5-phosphate and D-xylulose 5-phosphate (non-oxidative stage)
Step 2 of 3: transaldolase (EC 2.2.1.2). Genes: tal (AN619_11900, A0A140L6Q8)
  D-sedoheptulose 7-phosphate + D-glyceraldehyde 3-phosphate = D-erythrose 4-phosphate + beta-D-fructose 6-phosphate [RHEA:17053]

Pathway: pentose phosphate pathway (carbohydrate degradation) in Thermotalea metallivorans.
